# Lipopolysaccharide biosynthesis - Malus domestica (apple)
KEGG pathway mdm00540
Organism: Malus domestica (apple) (Eukaryotes > Plants > Eudicots > Rose family)
Genes are placed on KEGG's reference pathway by orthology. The organism may not use every step.
Class: Metabolism > Glycan biosynthesis and metabolism

## KDO2-lipid A biosynthesis, Raetz pathway, LpxL-LpxM type (module M00060, partly present)
1. UDP-N-acetyl-alpha-D-glucosamine => UDP-3-O-(3-hydroxytetradecanoyl)-N-acetylglucosamine. Reaction R04567. No gene is listed for this step.
2. UDP-3-O-(3-hydroxytetradecanoyl)-N-acetylglucosamine => UDP-3-O-(3-hydroxytetradecanoyl)-D-glucosamine. UDP-3-O-(3-hydroxytetradecanoyl)-N-acetylglucosamine + H2O <=> UDP-3-O-(3-hydroxytetradecanoyl)-D-glucosamine + Acetate (R04587, EC 3.5.1.108). Catalysed by UDP-3-O-[3-hydroxymyristoyl] N-acetylglucosamine deacetylase: 103451537.
3. UDP-3-O-(3-hydroxytetradecanoyl)-D-glucosamine => UDP-2,3-bis(3-hydroxytetradecanoyl)glucosamine. UDP-3-O-(3-hydroxytetradecanoyl)-D-glucosamine + (3R)-3-Hydroxytetradecanoyl-[acyl-carrier protein] <=> UDP-2,3-bis(3-hydroxytetradecanoyl)glucosamine + Acyl-carrier protein (R04550, EC 2.3.1.191). Catalysed by UDP-3-O-[3-hydroxymyristoyl] glucosamine N-acyltransferase: 103434547.
4. UDP-2,3-bis(3-hydroxytetradecanoyl)glucosamine => Lipid X. Reaction R04549. No gene is listed for this step.
5. UDP-2,3-bis(3-hydroxytetradecanoyl)glucosamine + Lipid X => Lipid A disaccharide. UDP-2,3-bis(3-hydroxytetradecanoyl)glucosamine + Lipid X <=> UDP + Lipid A disaccharide (R04606, EC 2.4.1.182). Catalysed by lipid-A-disaccharide synthase: 103442673.
6. Lipid A disaccharide => 2,3,2'3'-Tetrakis(3-hydroxytetradecanoyl)-D-glucosaminyl-1,6-beta-D-glucosamine 1,4'-bisphosphate. ATP + Lipid A disaccharide <=> ADP + 2,3,2'3'-Tetrakis(3-hydroxytetradecanoyl)-D-glucosaminyl-1,6-beta-D-glucosamine 1,4'-bisphosphate (R04657, EC 2.7.1.130). Catalysed by tetraacyldisaccharide 4'-kinase: 103448393.
7. 2,3,2'3'-Tetrakis(3-hydroxytetradecanoyl)-D-glucosaminyl-1,6-beta-D-glucosamine 1,4'-bisphosphate => 3-Deoxy-D-manno-octulosonyl-lipid IV(A). 2,3,2'3'-Tetrakis(3-hydroxytetradecanoyl)-D-glucosaminyl-1,6-beta-D-glucosamine 1,4'-bisphosphate + CMP-3-deoxy-D-manno-octulosonate <=> 3-Deoxy-D-manno-octulosonyl-lipid IV(A) + CMP (R04658, EC 2.4.99.12). Catalysed by 3-deoxy-D-manno-octulosonic-acid transferase: 103424397.
8. 3-Deoxy-D-manno-octulosonyl-lipid IV(A) => KDO2-lipid IVA. 3-Deoxy-D-manno-octulosonyl-lipid IV(A) + CMP-3-deoxy-D-manno-octulosonate <=> KDO2-lipid IVA + CMP (R05074, EC 2.4.99.13). Catalysed by 3-deoxy-D-manno-octulosonic-acid transferase: 103424397.
9. KDO2-lipid IVA => Lauroyl-KDO2-lipid IV(A). Reaction R05146. No gene is listed for this step.
10. Lauroyl-KDO2-lipid IV(A) => KDO2-lipid A. Reaction R05075. No gene is listed for this step.

## Further reactions
3-Deoxy-D-manno-octulosonyl-lipid IV(A) + CMP-3-deoxy-D-manno-octulosonate <=> Di[3-deoxy-D-manno-octulosonyl]-lipid IV(A) + CMP (R06285, EC 2.4.99.13). Catalysed by 3-deoxy-D-manno-octulosonic-acid transferase: 103424397.
